Flp/Tad pili in SAR92 clade bacterium H455

Genome GCA_024802545.1 (Gammaproteobacteria); 1 of 12 orthologous groups present.

- TadD, Flp/Tad pilus assembly pilotin TadD, contains TPR repeats (COG5010): NYF23_00580 (UVW35116.1, 1087 aa), NYF23_12580 (UVW34835.1, 613 aa)
Not found in this genome: CpaA (COG4960), CpaB (COG3745), CpaC (COG4964), CpaE (COG4963), CpaF (COG4962), Flp (COG3847), RcpB (COG6008), TadB (COG4965), TadC (COG2064), TadE (COG4961), TadF (COG6007)
